MapMan bin: Nucleotide metabolism > purines > ribonucleotide (RN) anabolism > phosphoribosyldiphosphate 5-amidotransferase
Species: Setaria italica
Database: MapMan bin assignment (PLAZA 5.0)
Identifier: 6.1.1.1
Parent bin: Nucleotide metabolism > purines > ribonucleotide (RN) anabolism

Genes assigned to this bin (2):
- Seita.3G231500
- Seita.5G397400
